Thiamine diphosphate biosynthesis in Pantoea latae

Class: Cofactor biosynthesis. Proteins placed by automatic annotation (unreviewed entries).

Sub-pathway: 4-methyl-5-(2-phosphoethyl)-thiazole from 5-(2-hydroxyethyl)-4-methylthiazole
Step 1 of 1: hydroxyethylthiazole kinase (EC 2.7.1.50). Genes: thiM (B2J69_15050, A0A1V9DFE5), thiM (B2J69_01290, A0A1V9DQW0)
  5-(2-hydroxyethyl)-4-methylthiazole + ATP = 4-methyl-5-(2-phosphooxyethyl)-thiazole + ADP + H(+) [RHEA:24212]

Sub-pathway: thiamine phosphate from 4-amino-2-methyl-5-diphosphomethylpyrimidine and 4-methyl-5-(2-phosphoethyl)-thiazole
Step 1 of 1: thiamine phosphate synthase (EC 2.5.1.3). Genes: thiE (B2J69_22375, A0A1V9D8M7)
  2-(2-carboxy-4-methylthiazol-5-yl)ethyl phosphate + 4-amino-2-methyl-5-(diphosphooxymethyl)pyrimidine + 2 H(+) = thiamine phosphate + CO2 + diphosphate [RHEA:47848]
  2-[(2R,5Z)-2-carboxy-4-methylthiazol-5(2H)-ylidene]ethyl phosphate + 4-amino-2-methyl-5-(diphosphooxymethyl)pyrimidine + 2 H(+) = thiamine phosphate + CO2 + diphosphate [RHEA:47844]
  4-methyl-5-(2-phosphooxyethyl)-thiazole + 4-amino-2-methyl-5-(diphosphooxymethyl)pyrimidine + H(+) = thiamine phosphate + diphosphate [RHEA:22328]

Sub-pathway: thiamine diphosphate from thiamine phosphate
Step 1 of 1: thiamine-phosphate kinase (EC 2.7.4.16). Genes: thiL (B2J69_10780, A0A1V9DIB3)
  thiamine phosphate + ATP = thiamine diphosphate + ADP [RHEA:15913]

Not placed at a step:
Member: tRNA uracil 4-sulfurtransferase (EC 2.8.1.4). Genes: thiI (B2J69_10810, A0A1V9DI76)
  [ThiI sulfur-carrier protein]-S-sulfanyl-L-cysteine + a uridine in tRNA + 2 reduced [2Fe-2S]-[ferredoxin] + ATP + H(+) = [ThiI sulfur-carrier protein]-L-cysteine + a 4-thiouridine in tRNA + 2 oxidized [2Fe-2S]-[ferredoxin] + AMP + diphosphate [RHEA:24176]
  [ThiS sulfur-carrier protein]-C-terminal Gly-Gly-AMP + S-sulfanyl-L-cysteinyl-[cysteine desulfurase] + AH2 = [ThiS sulfur-carrier protein]-C-terminal-Gly-aminoethanethioate + L-cysteinyl-[cysteine desulfurase] + A + AMP + 2 H(+) [RHEA:43340]
Member: phosphomethylpyrimidine synthase (EC 4.1.99.17). Genes: thiC (B2J69_22380, A0A1V9D8K5)
  5-amino-1-(5-phospho-beta-D-ribosyl)imidazole + S-adenosyl-L-methionine = 4-amino-2-methyl-5-(phosphooxymethyl)pyrimidine + CO + 5'-deoxyadenosine + formate + L-methionine + 3 H(+) [RHEA:24840]
Member: thiazole synthase (EC 2.8.1.10). Genes: thiG (B2J69_20795, A0A1V9DA43)
  [ThiS sulfur-carrier protein]-C-terminal-Gly-aminoethanethioate + 2-iminoacetate + 1-deoxy-D-xylulose 5-phosphate = [ThiS sulfur-carrier protein]-C-terminal Gly-Gly + 2-[(2R,5Z)-2-carboxy-4-methylthiazol-5(2H)-ylidene]ethyl phosphate + 2 H2O + H(+) [RHEA:26297]
Other members. Genes: B2J69_15055 (A0A1V9DFD3)
